# Phenylalanine, tyrosine and tryptophan biosynthesis - Methylovorus sp. MP688
KEGG pathway mep00400
Organism: Methylovorus sp. MP688 (Prokaryotes > Bacteria > Betaproteobacteria > Methylovorus)
The steps and any description are KEGG's general ones. This genome's genes are matched to them by orthology.
Class: Metabolism > Amino acid metabolism

Shikimate pathway, phosphoenolpyruvate + erythrose-4P => chorismate (module M00022, complete in this genome):
Step 1: Phosphoenolpyruvate + D-Erythrose 4-phosphate => 2-Dehydro-3-deoxy-D-arabino-heptonate 7-phosphate. Phosphoenolpyruvate + D-Erythrose 4-phosphate + H2O <=> 2-Dehydro-3-deoxy-D-arabino-heptonate 7-phosphate + Orthophosphate (R01826, EC 2.5.1.54). Catalysed by 3-deoxy-7-phosphoheptulonate synthase: aroG (MPQ_1000); 3-deoxy-7-phosphoheptulonate synthase: MPQ_1595.
Step 2: 2-Dehydro-3-deoxy-D-arabino-heptonate 7-phosphate => 3-Dehydroquinate. 2-Dehydro-3-deoxy-D-arabino-heptonate 7-phosphate <=> 3-Dehydroquinate + Orthophosphate (R03083, EC 4.2.3.4). Catalysed by 3-dehydroquinate synthase: aroB (MPQ_2447).
Step 3: 3-Dehydroquinate <=> 3-Dehydroshikimate. 3-Dehydroquinate <=> 3-Dehydroshikimate + H2O (R03084, EC 4.2.1.10). Catalysed by 3-dehydroquinate dehydratase II: aroQ (MPQ_0025).
Step 4: 3-Dehydroshikimate <=> Shikimate. Shikimate + NADP+ <=> 3-Dehydroshikimate + NADPH + H+ (R02413, EC 1.1.1.25). Catalysed by shikimate dehydrogenase: aroE (MPQ_2436).
Step 5: Shikimate => Shikimate 3-phosphate. ATP + Shikimate <=> ADP + Shikimate 3-phosphate (R02412, EC 2.7.1.71). Catalysed by shikimate kinase: aroK (MPQ_2448).
Step 6: Shikimate 3-phosphate <=> 5-O-(1-Carboxyvinyl)-3-phosphoshikimate. Phosphoenolpyruvate + Shikimate 3-phosphate <=> Orthophosphate + 5-O-(1-Carboxyvinyl)-3-phosphoshikimate (R03460, EC 2.5.1.19). Catalysed by 3-phosphoshikimate 1-carboxyvinyltransferase: aroA (MPQ_1163).
Step 7: 5-O-(1-Carboxyvinyl)-3-phosphoshikimate => Chorismate. 5-O-(1-Carboxyvinyl)-3-phosphoshikimate <=> Chorismate + Orthophosphate (R01714, EC 4.2.3.5). Catalysed by chorismate synthase: aroC (MPQ_0618).

Tryptophan biosynthesis, chorismate => tryptophan (module M00023, complete in this genome):
Step 1: Chorismate => Anthranilate. Chorismate + Ammonia <=> Anthranilate + Pyruvate + H2O (R00985, EC 4.1.3.27). Catalysed by anthranilate synthase component I: MPQ_2461; anthranilate synthase component II: pabA (MPQ_2460). Alternatively: Chorismate + L-Glutamine <=> Anthranilate + Pyruvate + L-Glutamate (R00986, EC 4.1.3.27). Catalysed by anthranilate synthase component I: MPQ_2461; anthranilate synthase component II: pabA.
Step 2: Anthranilate <=> N-(5-Phospho-D-ribosyl)anthranilate. N-(5-Phospho-D-ribosyl)anthranilate + Diphosphate <=> Anthranilate + 5-Phospho-alpha-D-ribose 1-diphosphate (R01073, EC 2.4.2.18). Catalysed by anthranilate phosphoribosyltransferase: trpD (MPQ_2459).
Step 3: N-(5-Phospho-D-ribosyl)anthranilate <=> 1-(2-Carboxyphenylamino)-1-deoxy-D-ribulose 5-phosphate (R03509, EC 5.3.1.24). Catalysed by phosphoribosylanthranilate isomerase: trpF (MPQ_1612).
Step 4: 1-(2-Carboxyphenylamino)-1-deoxy-D-ribulose 5-phosphate <=> Indoleglycerol phosphate. 1-(2-Carboxyphenylamino)-1-deoxy-D-ribulose 5-phosphate <=> Indoleglycerol phosphate + CO2 + H2O (R03508, EC 4.1.1.48). Catalysed by indole-3-glycerol phosphate synthase: trpC (MPQ_2457).
Step 5: Indoleglycerol phosphate <=> L-Tryptophan. L-Serine + Indoleglycerol phosphate <=> L-Tryptophan + D-Glyceraldehyde 3-phosphate + H2O (R02722, EC 4.2.1.20). Catalysed by tryptophan synthase alpha chain: trpA (MPQ_1610); tryptophan synthase beta chain: trpB (MPQ_1611).

Tyrosine biosynthesis, chorismate => HPP => tyrosine (module M00025, partly present):
Step 1: Chorismate <=> Prephenate (R01715, EC 5.4.99.5). Catalysed by chorismate mutase / prephenate dehydratase: pheA (MPQ_1598).
Step 2: Prephenate <=> 3-(4-Hydroxyphenyl)pyruvate. Prephenate + NAD+ <=> 3-(4-Hydroxyphenyl)pyruvate + CO2 + NADH + H+ (R01728, EC 1.3.1.12). Catalysed by prephenate dehydrogenase: tyrA (MPQ_1164).
Step 3: 3-(4-Hydroxyphenyl)pyruvate <=> L-Tyrosine. L-Tyrosine + 2-Oxoglutarate <=> 3-(4-Hydroxyphenyl)pyruvate + L-Glutamate (R00734, EC 2.6.1.1, 2.6.1.9). Catalysed by aspartate aminotransferase: MPQ_1336; histidinol-phosphate aminotransferase: MPQ_0280, MPQ_1596.

Further reactions:
* Prephenate => Phenylpyruvate. Prephenate <=> Phenylpyruvate + H2O + CO2 (R01373, EC 4.2.1.51). Catalysed by chorismate mutase / prephenate dehydratase: pheA.
* Phenylpyruvate <=> L-Phenylalanine. L-Phenylalanine + 2-Oxoglutarate <=> Phenylpyruvate + L-Glutamate (R00694, EC 2.6.1.1, 2.6.1.9). Catalysed by aspartate aminotransferase: MPQ_1336; histidinol-phosphate aminotransferase: MPQ_0280, MPQ_1596.
* L-Arogenate => L-Phenylalanine. L-Arogenate <=> L-Phenylalanine + H2O + CO2 (R00691, EC 4.2.1.51). Catalysed by chorismate mutase / prephenate dehydratase: pheA.
* Indoleglycerol phosphate <=> Indole. Indoleglycerol phosphate <=> Indole + D-Glyceraldehyde 3-phosphate (R02340, EC 4.2.1.20). Catalysed by tryptophan synthase alpha chain: trpA; tryptophan synthase beta chain: trpB.
* Indole => L-Tryptophan. L-Serine + Indole <=> L-Tryptophan + H2O (R00674, EC 4.2.1.20). Catalysed by tryptophan synthase alpha chain: trpA; tryptophan synthase beta chain: trpB.

Modules complete in this genome:
* Shikimate pathway, phosphoenolpyruvate + erythrose-4P => chorismate (M00022)
* Tryptophan biosynthesis, chorismate => tryptophan (M00023)
